Butanoate metabolism - Endozoicomonas euniceicola
KEGG pathway eei00650
Organism: Endozoicomonas euniceicola (Prokaryotes > Bacteria > other Gammaproteobacteria > Endozoicomonas)
Derived from the reference map by orthology, which does not show that the pathway is active here.
Class: Metabolism > Carbohydrate metabolism

Reactions:
  Acetyl-CoA <=> Acetoacetyl-CoA. 2 Acetyl-CoA <=> CoA + Acetoacetyl-CoA (R00238, EC 2.3.1.9). Catalysed by acetyl-CoA C-acetyltransferase: NX720_25470.
  Acetoacetate => Acetoacetyl-CoA. ATP + Acetoacetate + CoA <=> AMP + Diphosphate + Acetoacetyl-CoA (R01357, EC 6.2.1.16). Catalysed by acetoacetyl-CoA synthetase: NX720_04385.
  Succinate <=> Fumarate. Quinone + Succinate <=> Hydroquinone + Fumarate (R02164, EC 1.3.5.1). Catalysed by succinate dehydrogenase flavoprotein subunit: sdhA (NX720_21445); succinate dehydrogenase iron-sulfur subunit: NX720_21450; succinate dehydrogenase cytochrome b subunit: sdhC (NX720_21435); succinate dehydrogenase membrane anchor subunit: sdhD (NX720_21440); succinate dehydrogenase flavoprotein subunit: frdA (NX720_17805); succinate dehydrogenase iron-sulfur subunit: NX720_17810; succinate dehydrogenase subunit C: NX720_17815; succinate dehydrogenase subunit D: NX720_17820.
  Pyruvate => Acetyl-CoA. Acetyl-CoA + Formate <=> CoA + Pyruvate (R00212, EC 2.3.1.54). Catalysed by formate C-acetyltransferase: pflB (NX720_03410).
  Pyruvate => (S)-2-Acetolactate. (S)-2-Acetolactate + CO2 <=> 2 Pyruvate (R00226, EC 2.2.1.6). Catalysed by acetolactate synthase I/II/III large subunit: NX720_07955; acetolactate synthase I/III small subunit: ilvN (NX720_07950).
  Pyruvate => Acetyl-CoA. 2 Reduced ferredoxin + Acetyl-CoA + CO2 + 2 H+ <=> 2 Oxidized ferredoxin + Pyruvate + CoA (R01196, EC 1.2.7.1). Catalysed by pyruvate-ferredoxin/flavodoxin oxidoreductase: NX720_07465.
  Butanal => Butanoyl-CoA. Butanal + CoA + NAD+ <=> Butanoyl-CoA + NADH + H+ (R01172, EC 1.2.1.10). Catalysed by acetaldehyde dehydrogenase / alcohol dehydrogenase: adhE (NX720_19225).
  Crotonoyl-CoA => Butanoyl-CoA. Butanoyl-CoA + NAD+ <=> Crotonoyl-CoA + NADH + H+ (R01171, EC 1.3.1.44). Catalysed by enoyl-[acyl-carrier protein] reductase / trans-2-enoyl-CoA reductase (NAD+): NX720_04115, NX720_04935.
  Crotonoyl-CoA <=> (S)-3-Hydroxybutanoyl-CoA. (S)-3-Hydroxybutanoyl-CoA <=> Crotonoyl-CoA + H2O (R03026, EC 4.2.1.17). Catalysed by 3-hydroxyacyl-CoA dehydrogenase / enoyl-CoA hydratase / 3-hydroxybutyryl-CoA epimerase / enoyl-CoA isomerase: fadB (NX720_25095), fadB (NX720_06785).
  (S)-3-Hydroxybutanoyl-CoA <=> Acetoacetyl-CoA. (S)-3-Hydroxybutanoyl-CoA + NAD+ <=> Acetoacetyl-CoA + NADH + H+ (R01975, EC 1.1.1.35). Catalysed by 3-hydroxyacyl-CoA dehydrogenase / enoyl-CoA hydratase / 3-hydroxybutyryl-CoA epimerase / enoyl-CoA isomerase: fadB.
  (S)-3-Hydroxybutanoyl-CoA <=> (R)-3-Hydroxybutanoyl-CoA (R03276, EC 5.1.2.3). Catalysed by 3-hydroxyacyl-CoA dehydrogenase / enoyl-CoA hydratase / 3-hydroxybutyryl-CoA epimerase / enoyl-CoA isomerase: fadB.
  (R)-3-Hydroxybutanoyl-CoA <=> Crotonoyl-CoA. (R)-3-Hydroxybutanoyl-CoA <=> Crotonoyl-CoA + H2O (R03027, EC 4.2.1.55). Catalysed by 3-hydroxybutyryl-CoA dehydratase: NX720_19540.
  Glutaconyl-1-CoA => Crotonoyl-CoA. Glutaconyl-1-CoA <=> Crotonoyl-CoA + CO2 (R03028, EC 1.3.8.6, 7.2.4.5). Catalysed by carboxybiotin decarboxylase: NX720_03430.
